Isoleucine, leucine, valine biosynthesis in Aristophania vespae DM15PD

Genome GCF_022459015.1 (Alphaproteobacteria); 9 of 11 orthologous groups present.

- IlvA, Threonine deaminase (COG1171; EC 4.3.1.19): DM15PD_RS02755 (WP_160618934.1, 406 aa)
- IlvB, Acetolactate synthase large subunit (COG0028; EC 2.2.1.6): DM15PD_RS01950 (WP_272915897.1, 564 aa), DM15PD_RS05305 (WP_272915311.1, 595 aa)
- IlvC, Ketol-acid reductoisomerase (COG0059; EC 1.1.1.86): DM15PD_RS05310 (WP_160619342.1, 339 aa)
- IlvD, Dihydroxyacid dehydratase (COG0129; EC 4.2.1.9): DM15PD_RS00890 (WP_160618641.1, 617 aa), DM15PD_RS03205 (WP_160619006.1, 622 aa)
- LeuA, Isopropylmalate synthase (COG0119; EC 2.3.3.13): DM15PD_RS07735 (WP_272915556.1, 524 aa)
- LeuC, 3-isopropylmalate dehydratase large subunit (COG0065; EC 4.2.1.33): DM15PD_RS02205 (WP_272915927.1, 475 aa)
- LeuD, 3-isopropylmalate dehydratase small subunit (COG0066; EC 4.2.1.33): DM15PD_RS02200 (WP_272915926.1, 208 aa)
- IlvE, Branched-chain amino acid aminotransferase (COG0115; EC 2.6.1.42): DM15PD_RS04235 (WP_272916132.1, 266 aa), DM15PD_RS06545 (WP_272915428.1, 360 aa)
- AspB, Alanine aminotransferase (COG0436; EC 2.6.1.2): DM15PD_RS02185 (WP_272915923.1, 400 aa), DM15PD_RS02190 (WP_272915924.1, 400 aa), DM15PD_RS04505 (WP_272916160.1, 529 aa), DM15PD_RS08730 (WP_160618514.1, 410 aa)
Not found in this genome: IlvH (COG0440), TyrB (COG1448)
